Oxidative phosphorylation in Kribbella steppae

Class: Energy metabolism. Proteins placed by automatic annotation (unreviewed entries).

Member: cytochrome-c oxidase (EC 7.1.1.9). Genes: EV652_112243 (A0A4R2H4S9), EV652_11341 (A0A4R2H665), EV652_101148 (A0A4R2HW18)
  4 Fe(II)-[cytochrome c] + O2 + 8 H(+)(in) = 4 Fe(III)-[cytochrome c] + 2 H2O + 4 H(+)(out) [RHEA:11436]
